Protein modification > glycosylation > C-linked glycosylation > C-glucosyltransferase (CGT)
Vanilla planifolia, MapMan bin assignment (PLAZA 5.0)

Identifier: 18.1.3.1
Parent bin: Protein modification > glycosylation > C-linked glycosylation

Genes assigned to this bin (1):
- HPP92_026691
